Protein sumoylation in Ganoderma sinense ZZ0214-1

Class: Protein modification. Proteins placed by automatic annotation (unreviewed entries).

Other members. Genes: GSI_15226 (A0A2G8RLZ5), GSI_06587 (A0A2G8SDQ3)
